UMP biosynthesis via salvage pathway in Nicotiana attenuata

Class: Pyrimidine metabolism. Proteins placed by automatic annotation (unreviewed entries).

Sub-pathway: UMP from uridine
Step 1 of 1: uridine/cytidine kinase (EC 2.7.1.48). Genes: UKL1_1 (A4A49_28377, A0A1J6IDC6), UKL4 (A4A49_62619, A0A1J6IJU7), UKL3 (A4A49_22758, A0A1J6L8G3), UKL5 (A4A49_08308, A0A314L797)
  cytidine + ATP = CMP + ADP + H(+) [RHEA:24674]
  uridine + ATP = UMP + ADP + H(+) [RHEA:16825]

Not placed at a step:
Other members. Genes: UPP (A4A49_03297, A0A1J6I7Y7)
